Protein biosynthesis > ribosome biogenesis > large ribosomal subunit (LSU) > LSU processome > pre-60S ribosomal subunit nuclear assembly > assembly factor (NOP4)
Saccharum spontaneum, MapMan bin assignment (PLAZA 5.0)

Identifier: 17.1.2.2.1.2
Parent bin: Protein biosynthesis > ribosome biogenesis > large ribosomal subunit (LSU) > LSU processome > pre-60S ribosomal subunit nuclear assembly

Genes assigned to this bin (3):
- Sspon.01G0048470-1B
- Sspon.01G0030400-1A
- Sspon.01G0062390-1D
